Organism: Setaria viridis
Source: MapMan bin assignment (PLAZA 5.0)

Genes assigned to this bin (1):
- LOC117855977 (WD repeat-containing protein ATCSA-1)

MapMan bin: DNA damage response > nucleotide excision repair (NER) > transcription-coupled nucleotide excision repair (TC-NER) > DNA repair protein (CSA)
Identifier: 14.6.2.1
Parent bin: DNA damage response > nucleotide excision repair (NER) > transcription-coupled nucleotide excision repair (TC-NER)
